Pathway: Lipopolysaccharide biosynthesis - Burkholderia pyrrocinia
KEGG pathway bpyr00540
Organism: Burkholderia pyrrocinia (Prokaryotes > Bacteria > Betaproteobacteria > Burkholderia)
Genes are placed on KEGG's reference pathway by orthology. The organism may not use every step.
Class: Metabolism > Glycan biosynthesis and metabolism

[KDO2-lipid A biosynthesis, Raetz pathway, LpxL-LpxM type (module M00060, partly present)]
1) UDP-N-acetyl-alpha-D-glucosamine => UDP-3-O-(3-hydroxytetradecanoyl)-N-acetylglucosamine. (3R)-3-Hydroxytetradecanoyl-[acyl-carrier protein] + UDP-N-acetyl-alpha-D-glucosamine <=> Acyl-carrier protein + UDP-3-O-(3-hydroxytetradecanoyl)-N-acetylglucosamine (R04567, EC 2.3.1.129). Catalysed by UDP-N-acetylglucosamine acyltransferase: ABD05_16230.
2) UDP-3-O-(3-hydroxytetradecanoyl)-N-acetylglucosamine => UDP-3-O-(3-hydroxytetradecanoyl)-D-glucosamine. UDP-3-O-(3-hydroxytetradecanoyl)-N-acetylglucosamine + H2O <=> UDP-3-O-(3-hydroxytetradecanoyl)-D-glucosamine + Acetate (R04587, EC 3.5.1.108). Catalysed by UDP-3-O-[3-hydroxymyristoyl] N-acetylglucosamine deacetylase: ABD05_08430, ABD05_09495.
3) UDP-3-O-(3-hydroxytetradecanoyl)-D-glucosamine => UDP-2,3-bis(3-hydroxytetradecanoyl)glucosamine. UDP-3-O-(3-hydroxytetradecanoyl)-D-glucosamine + (3R)-3-Hydroxytetradecanoyl-[acyl-carrier protein] <=> UDP-2,3-bis(3-hydroxytetradecanoyl)glucosamine + Acyl-carrier protein (R04550, EC 2.3.1.191). Catalysed by UDP-3-O-[3-hydroxymyristoyl] glucosamine N-acyltransferase: ABD05_16240.
4) UDP-2,3-bis(3-hydroxytetradecanoyl)glucosamine => Lipid X. UDP-2,3-bis(3-hydroxytetradecanoyl)glucosamine + H2O <=> UMP + Lipid X (R04549, EC 3.6.1.54). Catalysed by UDP-2,3-diacylglucosamine hydrolase: ABD05_00335.
5) UDP-2,3-bis(3-hydroxytetradecanoyl)glucosamine + Lipid X => Lipid A disaccharide. UDP-2,3-bis(3-hydroxytetradecanoyl)glucosamine + Lipid X <=> UDP + Lipid A disaccharide (R04606, EC 2.4.1.182). Catalysed by lipid-A-disaccharide synthase: ABD05_16225.
6) Lipid A disaccharide => 2,3,2'3'-Tetrakis(3-hydroxytetradecanoyl)-D-glucosaminyl-1,6-beta-D-glucosamine 1,4'-bisphosphate. ATP + Lipid A disaccharide <=> ADP + 2,3,2'3'-Tetrakis(3-hydroxytetradecanoyl)-D-glucosaminyl-1,6-beta-D-glucosamine 1,4'-bisphosphate (R04657, EC 2.7.1.130). Catalysed by tetraacyldisaccharide 4'-kinase: ABD05_02770.
7) 2,3,2'3'-Tetrakis(3-hydroxytetradecanoyl)-D-glucosaminyl-1,6-beta-D-glucosamine 1,4'-bisphosphate => 3-Deoxy-D-manno-octulosonyl-lipid IV(A). 2,3,2'3'-Tetrakis(3-hydroxytetradecanoyl)-D-glucosaminyl-1,6-beta-D-glucosamine 1,4'-bisphosphate + CMP-3-deoxy-D-manno-octulosonate <=> 3-Deoxy-D-manno-octulosonyl-lipid IV(A) + CMP (R04658, EC 2.4.99.12). Catalysed by 3-deoxy-D-manno-octulosonic-acid transferase: ABD05_10110.
8) 3-Deoxy-D-manno-octulosonyl-lipid IV(A) => KDO2-lipid IVA. 3-Deoxy-D-manno-octulosonyl-lipid IV(A) + CMP-3-deoxy-D-manno-octulosonate <=> KDO2-lipid IVA + CMP (R05074, EC 2.4.99.13). Catalysed by 3-deoxy-D-manno-octulosonic-acid transferase: ABD05_10110.
9) KDO2-lipid IVA => Lauroyl-KDO2-lipid IV(A). Dodecanoyl-[acyl-carrier protein] + KDO2-lipid IVA <=> Lauroyl-KDO2-lipid IV(A) + Acyl-carrier protein (R05146, EC 2.3.1.241). Catalysed by Kdo2-lipid IVA lauroyltransferase/acyltransferase: ABD05_05455, ABD05_14520.
10) Lauroyl-KDO2-lipid IV(A) => KDO2-lipid A. Reaction R05075. No gene is listed for this step.

[Further reactions]
* Lipid IVB => Deacyl-lipid IVB. Lipid IVB + H2O <=> Deacyl-lipid IVB + (R)-3-Hydroxymyristic acid (R12198, EC 3.1.1.-). Catalysed by lipid A 3-O-deacylase: ABD05_04110.
* 2,3,2'3'-Tetrakis(3-hydroxytetradecanoyl)-D-glucosaminyl-1,6-beta-D-glucosamine 1,4'-bisphosphate => Deacyl-lipid IVA. 2,3,2'3'-Tetrakis(3-hydroxytetradecanoyl)-D-glucosaminyl-1,6-beta-D-glucosamine 1,4'-bisphosphate + H2O <=> Deacyl-lipid IVA + (R)-3-Hydroxymyristic acid (R12199, EC 3.1.1.-). Catalysed by lipid A 3-O-deacylase: ABD05_04110.
* Octadecanoyl-[acyl-carrier protein] + H. pylori KDO2-lipid IVA <=> Stearoyl-KDO2-lipid IVA + Acyl-carrier protein (R12193, EC 2.3.1.-). Catalysed by Kdo2-lipid IVA lauroyltransferase/acyltransferase: ABD05_05455, ABD05_14520.
* 3-Deoxy-D-manno-octulosonyl-lipid IV(A) + CMP-3-deoxy-D-manno-octulosonate <=> Di[3-deoxy-D-manno-octulosonyl]-lipid IV(A) + CMP (R06285, EC 2.4.99.13). Catalysed by 3-deoxy-D-manno-octulosonic-acid transferase: ABD05_10110.

[Other genes on the map]
* ABD05_10100: glycosyl transferase family 1 [K02841; EC 2.4.99.23]
* ABD05_10510: ADP-heptose--LPS heptosyltransferase [K02841; EC 2.4.99.23]
* ABD05_03215: ADP-heptose--LPS heptosyltransferase [K02843; EC 2.4.99.24]
* ABD05_01600: glycosyl transferase family 1 [K02849; EC 2.4.99.25]
